DNA damage response > nucleotide excision repair (NER) > transcription-coupled nucleotide excision repair (TC-NER) > DNA repair factor (UVSSA)
Anthoceros agrestis, MapMan bin assignment (PLAZA 5.0)

Identifier: 14.6.2.4
Parent bin: DNA damage response > nucleotide excision repair (NER) > transcription-coupled nucleotide excision repair (TC-NER)

Genes assigned to this bin (1):
- AagrBONN_evm.TU.Sc2ySwM_368.299
